Malonyl-CoA biosynthesis in Persicimonas caeni

Class: Lipid metabolism. Proteins placed by automatic annotation (unreviewed entries).

Other members. Genes: accC (FIV42_07950, A0A4Y6PQR9)
